GDP-L-fucose biosynthesis via de novo pathway in Cupriavidus phytorum

Class: Nucleotide-sugar biosynthesis. Proteins placed by automatic annotation (unreviewed entries).

Sub-pathway: GDP-L-fucose from GDP-alpha-D-mannose
Step 2 of 2: GDP-L-fucose synthase (EC 1.1.1.271). Genes: fcl (C7416_109141, A0A2W7P338)
  GDP-beta-L-fucose + NADP(+) = GDP-4-dehydro-alpha-D-rhamnose + NADPH + H(+) [RHEA:18885]
